5-phospho-alpha-D-ribose 1-diphosphate biosynthesis in Mesomycoplasma flocculare ATCC 27399

Class: Metabolic intermediate biosynthesis. Proteins placed by automatic annotation (unreviewed entries).

Member: phosphopentomutase (EC 5.4.2.7). Genes: deoB (MYF_02335, A0A0A8ECP3)
  alpha-D-ribose 1-phosphate = D-ribose 5-phosphate [RHEA:18793]
  2-deoxy-alpha-D-ribose 1-phosphate = 2-deoxy-D-ribose 5-phosphate [RHEA:27658]
